Organism: Rathayibacter toxicus. Proteins placed by automatic annotation (unreviewed entries).

Sub-pathway: L-seryl-tRNA(Sec) from L-serine and tRNA(Sec)
Step 1 of 1: serine--tRNA ligase (EC 6.1.1.11). Genes: serS (VT73_03470, A0A0C5BBK3)
  tRNA(Ser) + L-serine + ATP = L-seryl-tRNA(Ser) + AMP + diphosphate + H(+) [RHEA:12292]
  tRNA(Sec) + L-serine + ATP = L-seryl-tRNA(Sec) + AMP + diphosphate + H(+) [RHEA:42580]

Pathway: selenocysteinyl-tRNA(Sec) biosynthesis (aminoacyl-trna biosynthesis) in Rathayibacter toxicus.
